Organism: Mesomycoplasma bovoculi M165/69. Proteins placed by automatic annotation (unreviewed entries).

Sub-pathway: protein N(6)-(lipoyl)lysine from lipoate
Step 1 of 2: lipoate--protein ligase (EC 6.3.1.20). Genes: lplA-2 (MYB_02435, W5UTE2), lplA-1 (MYB_01480, W5UU12)
  L-lysyl-[lipoyl-carrier protein] + (R)-lipoate + ATP = N(6)-[(R)-lipoyl]-L-lysyl-[lipoyl-carrier protein] + AMP + diphosphate + H(+) [RHEA:49288]

Pathway: protein lipoylation via exogenous pathway (protein modification) in Mesomycoplasma bovoculi M165/69.
